Organism: Tenderia electrophaga (SeqCode). Proteins placed by automatic annotation (unreviewed entries).

Sub-pathway: S-adenosylmethioninamine from S-adenosyl-L-methionine
Step 1 of 1: adenosylmethionine decarboxylase (EC 4.1.1.50). Genes: speD (Tel_16440, A0A0S2THI7)
  S-adenosyl-L-methionine + H(+) = S-adenosyl 3-(methylsulfanyl)propylamine + CO2 [RHEA:15981]

Pathway: S-adenosylmethioninamine biosynthesis (amine and polyamine biosynthesis) in Tenderia electrophaga (SeqCode).
